Organism: Mucilaginibacter pedocola. Proteins placed by automatic annotation (unreviewed entries).

Sub-pathway: GDP-L-fucose from GDP-alpha-D-mannose
Step 2 of 2: GDP-L-fucose synthase (EC 1.1.1.271). Genes: fcl (BC343_18535, A0A1S9P719)
  GDP-beta-L-fucose + NADP(+) = GDP-4-dehydro-alpha-D-rhamnose + NADPH + H(+) [RHEA:18885]

Pathway: GDP-L-fucose biosynthesis via de novo pathway (nucleotide-sugar biosynthesis) in Mucilaginibacter pedocola.
